A KEGG organism pathway
Organism: Skermanella cutis (Prokaryotes > Bacteria > Alphaproteobacteria > Skermanella)
Derived from the reference map by orthology, which does not show that the pathway is active here.

## Reactions
2,5-Dioxopentanoate => 2-Oxoglutarate. 2,5-Dioxopentanoate + NADP+ + H2O <=> 2-Oxoglutarate + NADPH + H+ (R00264, EC 1.2.1.26). Catalysed by 2,5-dioxopentanoate dehydrogenase: IGS68_08975.
D-Arginine => 5-Guanidino-2-oxopentanoate. D-Arginine + Acceptor + H2O <=> 5-Guanidino-2-oxopentanoate + Ammonia + Reduced acceptor (R11018, EC 1.4.99.6). Catalysed by D-arginine dehydrogenase: IGS68_04410.
D-Ornithine <=> 5-Amino-2-oxopentanoic acid. D-Ornithine + 2-Oxo acid <=> 5-Amino-2-oxopentanoic acid + D-Amino acid (R02459, EC 2.6.1.21). Catalysed by D-alanine transaminase: IGS68_12565.
D-Arginine <=> 5-Guanidino-2-oxopentanoate. D-Arginine + 2-Oxo acid <=> 5-Guanidino-2-oxopentanoate + D-Amino acid (R02924, EC 2.6.1.21). Catalysed by D-alanine transaminase: IGS68_12565.
L-Alanine <=> D-Alanine (R00401, EC 5.1.1.1). Catalysed by alanine racemase: alr (IGS68_11125).
D-Alanine <=> Pyruvate. D-Alanine + 2-Oxoglutarate <=> Pyruvate + D-Glutamate (R01148, EC 2.6.1.21). Catalysed by D-alanine transaminase: IGS68_12565.
D-Alanine => D-Alanyl-D-alanine. ATP + 2 D-Alanine <=> ADP + Orthophosphate + D-Alanyl-D-alanine (R01150, EC 6.3.2.4). Catalysed by D-alanine-D-alanine ligase: IGS68_06840.
D-Alanine <=> Pyruvate. D-Amino acid + Pyruvate <=> 2-Oxo acid + D-Alanine (R01344, EC 2.6.1.21). Catalysed by D-alanine transaminase: IGS68_12565.
D-Glutamine => D-Glutamate. D-Glutamine + H2O <=> D-Glutamate + Ammonia (R01579, EC 3.5.1.2). Catalysed by phosphoribosylformylglycinamidine synthase subunit PurQ / glutaminase: purQ (IGS68_11890).
D-Glutamate => UDP-N-acetylmuramoyl-L-alanyl-D-glutamate. ATP + UDP-N-acetylmuramoyl-L-alanine + D-Glutamate <=> ADP + Orthophosphate + UDP-N-acetylmuramoyl-L-alanyl-D-glutamate (R02783, EC 6.3.2.9). Catalysed by UDP-N-acetylmuramoylalanine--D-glutamate ligase: IGS68_06865.
D-Glutamate => N-Acetyl-D-glutamate. D-Glutamate + Acetyl-CoA <=> N-Acetyl-D-glutamate + CoA (R13096, EC 2.3.1.-). Catalysed by D-glutamate N-acetyltransferase: IGS68_03640.
N-Acetyl-D-glutamate <=> N-Acetyl-L-glutamate (R13097, EC 5.1.1.25). Catalysed by L-Ala-D/L-Glu epimerase / N-acetyl-D-glutamate racemase: IGS68_03645.
L-Glutamate <=> D-Glutamate (R00260, EC 5.1.1.3). Catalysed by glutamate racemase: IGS68_06345.
D-Phenylalanine => Phenylpyruvate. D-Phenylalanine + H2O + Quinone <=> Phenylpyruvate + Ammonia + Hydroquinone (R01374, EC 1.4.5.1). Catalysed by D-amino-acid dehydrogenase: IGS68_08765, IGS68_11120.
D-Phenylalanine <=> Phenylpyruvate. D-Phenylalanine + 2-Oxoglutarate <=> Phenylpyruvate + D-Glutamate (R01582, EC 2.6.1.21). Catalysed by D-alanine transaminase: IGS68_12565.
LL-2,6-Diaminoheptanedioate <=> meso-2,6-Diaminoheptanedioate (R02735, EC 5.1.1.7). Catalysed by diaminopimelate epimerase: IGS68_17970.
meso-2,6-Diaminoheptanedioate => L-Lysine. meso-2,6-Diaminoheptanedioate <=> L-Lysine + CO2 (R00451, EC 4.1.1.20). Catalysed by diaminopimelate decarboxylase: lysA (IGS68_10585).
D-Lysine => 6-Amino-2-oxohexanoate. D-Lysine + 2-Oxo acid <=> 6-Amino-2-oxohexanoate + D-Amino acid (R02851, EC 2.6.1.21). Catalysed by D-alanine transaminase: IGS68_12565.

This pathway is D-Amino acid metabolism - Skermanella cutis.
KEGG pathway skt00470
Class: Metabolism > Metabolism of other amino acids
